Organism: Fervidobacterium gondwanense DSM 13020. Proteins placed by automatic annotation (unreviewed entries).

Sub-pathway: 5-phospho-alpha-D-ribose 1-diphosphate from D-ribose 5-phosphate (route I)
Step 1 of 1: ribose-phosphate diphosphokinase (EC 2.7.6.1). Genes: prs (SAMN02745226_00616, A0A1M7S760)
  D-ribose 5-phosphate + ATP = 5-phospho-alpha-D-ribose 1-diphosphate + AMP + H(+) [RHEA:15609]

Pathway: 5-phospho-alpha-D-ribose 1-diphosphate biosynthesis (metabolic intermediate biosynthesis) in Fervidobacterium gondwanense DSM 13020.
